Pathway: Lysine degradation - Sediminibacterium longum
KEGG pathway slog00310
Organism: Sediminibacterium longum (Prokaryotes > Bacteria > Bacteroidota > Sediminibacterium)
Projected from a reference pathway through KEGG orthologs, so not all of it need apply to this organism.
Only part of this genome's gene assignments is listed here.
Class: Metabolism > Amino acid metabolism

Reactions:
  Enzyme N6-(dihydrolipoyl)lysine => Enzyme N6-(lipoyl)lysine. Enzyme N6-(dihydrolipoyl)lysine + NAD+ <=> Enzyme N6-(lipoyl)lysine + NADH + H+ (R07618, EC 1.8.1.4). Catalysed by dihydrolipoyl dehydrogenase: lpdA (KACHI17_03350).
